Pentose phosphate pathway in Azonexus fungiphilus

Class: Carbohydrate degradation. Proteins placed by automatic annotation (unreviewed entries).

Sub-pathway: D-ribose 5-phosphate from D-ribulose 5-phosphate (non-oxidative stage)
Step 1 of 1: ribose-5-phosphate isomerase (EC 5.3.1.6). Genes: rpiA (DFR40_0427, A0A495WM27)
  aldehydo-D-ribose 5-phosphate = D-ribulose 5-phosphate [RHEA:14657]

Sub-pathway: D-glyceraldehyde 3-phosphate and beta-D-fructose 6-phosphate from D-ribose 5-phosphate and D-xylulose 5-phosphate (non-oxidative stage)
Step 2 of 3: transaldolase (EC 2.2.1.2). Genes: tal (DFR40_2202, A0A495WEM7)
  D-sedoheptulose 7-phosphate + D-glyceraldehyde 3-phosphate = D-erythrose 4-phosphate + beta-D-fructose 6-phosphate [RHEA:17053]
